Organism: Homo sapiens
Evidence: text mining, prediction, high-throughput screens or automatic expansion of pathway diagrams; not curated as such by hand

Text-mined or predicted regulation:
1. Transcription factors without a cited paper, each regulates transcription of [this gene product]: CEBPA, HNF4A [PAZAR, DoRothEA confidence D]; HMGN3 [ReMap, DoRothEA confidence D]; ZNF740 [JASPAR, ReMap, DoRothEA confidence C]

Target: PCBP4
Identifier: P57723
Protein name: Poly(rC)-binding protein 4